A KEGG organism pathway
Organism: Macaca thibetana thibetana (Pere David's macaque) (Eukaryotes > Animals > Mammals > Primates)
Projected from a reference pathway through KEGG orthologs, so not all of it need apply to this organism.

## Interactions and regulation (reference wiring, genes placed by orthology)
  Key: -> activation, -| inhibition, => induced expression, =| repressed expression, --- binding, -+- dissociation, ..> indirect effect, -/- lost interaction, ... state change.
  NCBP1 --- NCBP2L/NCBP2; UPF1
  NUDT21 --- CPSF6/CPSF7
  CLP1 --- PCF11
  the complex of FIP1L1 + CPSF3 + CPSF2 + CPSF1 + CPSF4L/CPSF4 --- the complex of WDR33 + WDR82/126947874 [WDR82] + PPP1CC/PPP1CB/PPP1CA + SSU72/126931138 [SSU72]
  NXF1 group (NXF1, NXF3, 126945855 [NXF], 126945992 [NXF]) --- NXT1/NXT2
  SYMPK --- the complex of CSTF1 + CSTF2/CSTF2T + CSTF3
  MSI1/MSI2/DAZAP1 --- PABPC3 group (PABPC3, PABPC5, PABPC4L, PABPC4, PABPC1, PABPC1L, 126931463 [PABPC], 126946317 [PABPC], 126946328 [PABPC])
  ETF1 --- the complex of UPF1 + UPF2 + UPF3A/UPF3B
  the complex of UPF1 + UPF2 + UPF3A/UPF3B --- GSPT1/GSPT2
  GSPT1/GSPT2 --- PABPC3 group
  SMG1 --- PPP2CA group (PPP2CA, PPP2CB, PPP2R1B, PPP2R1A, PPP2R2C, PPP2R2B, PPP2R2A, PPP2R2D, PPP2R3A, PPP2R3C, PPP2R5B, PPP2R5A, PPP2R5D, PPP2R5C, PPP2R5E, 126946849 [PPP2R3], 126947137 [PPP2R3], 126936807 [PPP2R5]); SMG7
  SMG1 -> UPF1 (phosphorylation, binding/association)
  SMG7 --- SMG5; UPF1
  SMG5 --- UPF1
  PPP2CA group --- SMG5; SMG6
  SMG6 --- UPF1
  HBS1L --- PELO

## Genes
  CSTF1 (126929152): cleavage stimulation factor subunit 1 [K14406]
  NXT1 (126929320): NTF2-related export protein 1 [K14285]
  MSI1 (126930660): RNA-binding protein Musashi [K14411]
  MAGOHB (126930786): protein mago nashi [K12877]
  126931138: RNA polymerase II subunit A C-terminal domain phosphatase SSU72 [K15544; EC 3.1.3.16]
  PYM1 (126931227): partner of Y14 and mago [K14294]
  126931351: RNA-binding protein with serine-rich domain 1 [K14325]
  126931463: polyadenylate-binding protein [K13126]
  PPP1CC (126931492): serine\/threonine-protein phosphatase PP1-gamma catalytic subunit [K06269; EC 3.1.3.16]
  CPSF6 (126931552): cleavage and polyadenylation specificity factor subunit 6/7 [K14398]
  RBM8A (126932550): RNA-binding protein 8A [K12876]
  WDR33 (126932580): polyadenylation factor subunit 2 [K15542]
  SMG5 (126933188): protein SMG5 [K11125]
  PAPOLG (126933595): poly(A) polymerase [K14376; EC 2.7.7.19]
  CPSF3 (126933777): cleavage and polyadenylation specificity factor subunit 3 [K14403; EC 3.1.27.-]
  PPP1CB (126933834): serine\/threonine-protein phosphatase PP1-beta catalytic subunit [K06269; EC 3.1.3.16]
  PCF11 (126934891): pre-mRNA cleavage complex 2 protein Pcf11 [K14400]
  PPP1CA (126935389): serine\/threonine-protein phosphatase PP1-alpha catalytic subunit [K06269; EC 3.1.3.16]
  NXF1 (126935466): nuclear RNA export factor 1 [K14284]
  CPSF7 (126935473): cleavage and polyadenylation specificity factor subunit 6/7 [K14398]
  PPP2R5B (126935580): serine/threonine-protein phosphatase 2A 56 kDa regulatory subunit beta isoform [K11584]
  PPP2R1B (126935784): serine/threonine-protein phosphatase 2A 65 kDa regulatory subunit A beta isoform isoform X1 [K03456]
  CLP1 (126936102): polyribonucleotide 5'-hydroxyl-kinase [K14399; EC 2.7.1.78]
  CSTF3 (126936226): cleavage stimulation factor subunit 3 [K14408]
  126936807: LOW QUALITY PROTEIN: serine/threonine-protein phosphatase 2A 56 kDa regulatory subunit gamma isoform-like [K11584]
  GLE1 (126936930): nucleoporin GLE1 [K18723]
  NCBP1 (126938035): nuclear cap-binding protein subunit 1 [K12882]
  CASC3 (126938438): protein CASC3 [K14323]
  SMG6 (126938849): protein SMG6 [K11124; EC 3.1.-.-]
  EIF4A3 (126939106): eukaryotic initiation factor 4A-III [K13025; EC 5.6.2.7]
  ALYREF (126939117): THO complex subunit 4 [K12881]
  MSI2 (126939404): RNA-binding protein Musashi [K14411]
  CPSF4L (126939916): cleavage and polyadenylation specificity factor subunit 4 [K14404]
  SMG7 (126939941): protein SMG7 [K14409]
  SAP18 (126940700): histone deacetylase complex subunit SAP18 isoform X1 [K14324]
  PABPC3 (126940725): polyadenylate-binding protein [K13126]
  UPF3A (126940839): regulator of nonsense transcripts 3 [K14328]
  RNMT (126941214): mRNA (guanine-N7-)-methyltransferase [K00565; EC 2.1.1.56]
  UPF1 (126942181): regulator of nonsense transcripts 1 [K14326; EC 5.6.2.5, 5.6.2.3]
  DAZAP1 (126942667): RNA-binding protein Musashi [K14411]
  PPP2R1A (126943032): serine/threonine-protein phosphatase 2A 65 kDa regulatory subunit A alpha isoform [K03456]
  SYMPK (126943408): symplekin [K06100]
  DDX19B (126943726): ATP-dependent RNA helicase DDX19/DBP5 [K18655; EC 5.6.2.7]
  DDX19A (126943731): ATP-dependent RNA helicase DDX19/DBP5 [K18655; EC 5.6.2.7]
  NUDT21 (126943884): cleavage and polyadenylation specificity factor subunit 5 [K14397]
  FUS (126944202): RNA-binding protein FUS [K13098]
  PABPN1L (126944331): polyadenylate-binding protein 2 [K14396]
  GSPT1 (126944521): peptide chain release factor subunit 3 [K03267]
  RNPS1 (126944705): RNA-binding protein with serine-rich domain 1 [K14325]
  SMG1 (126945048): serine/threonine-protein kinase SMG1 [K08873; EC 2.7.11.1]
  NXT2 (126945321): NTF2-related export protein 2 isoform X1 [K14285]
  CSTF2 (126945347): cleavage stimulation factor subunit 2 [K14407]
  PABPC5 (126945356): polyadenylate-binding protein [K13126]
  126945855: nuclear RNA export factor 5-like [K14284]
  126945992: nuclear RNA export factor 2 isoform X1 [K14284]
  NXF3 (126945994): nuclear RNA export factor 3 isoform X1 [K14284]
  UPF3B (126946100): regulator of nonsense transcripts 3 [K14328]
  126946317: polyadenylate-binding protein [K13126]
  126946328: polyadenylate-binding protein [K13126]
  GSPT2 (126946506): peptide chain release factor subunit 3 [K03267]
  NCBP2L (126946746): nuclear cap-binding protein subunit 2 [K12883]
  126946849: serine/threonine-protein phosphatase 2A regulatory subunit B'' subunit beta isoform X1 [K11583]
  126947137: serine/threonine-protein phosphatase 2A regulatory subunit B'' subunit beta isoform X1 [K11583]
  126947874: WD repeat-containing protein 82-like [K14962]
  NCBP2 (126947985): nuclear cap-binding protein subunit 2 [K12883]
  PPP2R3A (126948134): serine/threonine-protein phosphatase 2A regulatory subunit B'' subunit alpha isoform X1 [K11583]
  PPP2R5A (126948635): serine/threonine-protein phosphatase 2A 56 kDa regulatory subunit alpha isoform isoform X1 [K11584]
  WDR82 (126948714): WD repeat-containing protein 82 [K14962]
  CPSF4 (126950515): cleavage and polyadenylation specificity factor subunit 4 [K14404]
  PAPOLB (126950600): poly(A) polymerase [K14376; EC 2.7.7.19]
  SSU72 (126952207): RNA polymerase II subunit A C-terminal domain phosphatase SSU72 [K15544; EC 3.1.3.16]
  126952314: histone deacetylase complex subunit SAP18-like [K14324]
  PPP2R5D (126952394): serine/threonine-protein phosphatase 2A 56 kDa regulatory subunit delta isoform isoform X1 [K11584]
  HBS1L (126952851): elongation factor 1 alpha-like protein [K14416]
  DDX39B (126953083): ATP-dependent RNA helicase UAP56/SUB2 [K12812; EC 5.6.2.7]
  TARDBP (126953253): TAR DNA-binding protein 43 [K23600]
  RNGTT (126953828): mRNA-capping enzyme [K13917; EC 2.7.7.50, 3.6.1.74]
  PABPC4L (126954347): polyadenylate-binding protein [K13126]
  SRRM1 (126954702): serine/arginine repetitive matrix protein 1 [K13171]
  FIP1L1 (126954742): pre-mRNA 3'-end-processing factor FIP1 [K14405]
  PPP2R2C (126955498): protein phosphatase 2, regulatory subunit B, gamma isoform X1 [K04354]
  PPP2CA (126955999): serine/threonine-protein phosphatase 2A catalytic subunit alpha isoform isoform X1 [K04382; EC 3.1.3.16]
  ETF1 (126956108): peptide chain release factor subunit 1 [K03265]
  PPP2R2B (126956781): serine/threonine-protein phosphatase 2A 55 kDa regulatory subunit B beta isoform isoform X1 [K04354]
  PELO (126956850): protein pelota [K06965]
  ACIN1 (126958233): apoptotic chromatin condensation inducer in the nucleus [K12875]
  BCL2L2 (126958242): polyadenylate-binding protein 2 [K14396]
  PPP2R5C (126958423): serine/threonine-protein phosphatase 2A 56 kDa regulatory subunit gamma isoform isoform X1 [K11584]
  PPP2R3C (126959165): serine/threonine-protein phosphatase 2A regulatory subunit B'' subunit gamma isoform X1 [K11583]
  PABPC4 (126959443): polyadenylate-binding protein [K13126]
  PNN (126959605): pinin [K13114]
  CPSF2 (126959646): cleavage and polyadenylation specificity factor subunit 2 [K14402]
  PAPOLA (126959647): poly(A) polymerase [K14376; EC 2.7.7.19]
  PPP2R5E (126959744): serine/threonine-protein phosphatase 2A 56 kDa regulatory subunit epsilon isoform isoform X1 [K11584]
  PABPC1 (126960880): polyadenylate-binding protein [K13126]
  CPSF1 (126960937): cleavage and polyadenylation specificity factor subunit 1 [K14401]
  PPP2CB (126961792): serine/threonine-protein phosphatase 2A catalytic subunit beta isoform isoform X1 [K04382; EC 3.1.3.16]
  PPP2R2A (126961827): serine/threonine-protein phosphatase 2A 55 kDa regulatory subunit B alpha isoform isoform X1 [K04354]
  UPF2 (126962357): regulator of nonsense transcripts 2 [K14327]
  MAGOH (126962581): protein mago nashi [K12877]
  CSTF2T (126963252): cleavage stimulation factor subunit 2 [K14407]
  PPP2R2D (126963299): serine/threonine-protein phosphatase 2A 55 kDa regulatory subunit B delta isoform isoform X1 [K04354]
  PABPC1L (126963845): polyadenylate-binding protein [K13126]

The pathway described above: mRNA surveillance pathway - Macaca thibetana thibetana (Pere David's macaque)
KEGG pathway mthb03015
Class: Genetic Information Processing > Translation

The mRNA surveillance pathway is a quality control mechanism that detects and degrades abnormal mRNAs. These pathways include nonsense-mediated mRNA decay (NMD), nonstop mRNA decay (NSD), and no-go decay (NGD). NMD is a mechanism that eliminates mRNAs containing premature translation-termination codons (PTCs). In vertebrates, PTCs trigger efficient NMD when located upstream of an exon junction complex (EJC). Upf3, together with Upf1 and Upf2, may signal the presence of the PTC to the 5'end of the transcript, resulting in decapping and rapid exonucleolytic digestion of the mRNA. In the NSD pathway, which targets mRNAs lacking termination codons, the ribosome is believed to translate through the 3' untranslated region and stall at the end of the poly(A) tail. NSD involves an eRF3-like protein, Ski7p, which is hypothesized to bind the empty A site of the ribosome and recruit the exosome to degrade the mRNA from the 3' end. NGD targets mRNAs with stalls in translation elongation for endonucleolytic cleavage in a process involving the Dom34 and Hbs1 proteins.

## Related pathways
  Nucleocytoplasmic transport; RNA degradation; Spliceosome
